Propanoate metabolism in unclassified Ruminococcaceae (metagenomic species pangenome msp_1267)
Subsystem of Gut microbiome atlas model msp_1267, a genome-scale metabolic model of unclassified Ruminococcaceae (metagenomic species pangenome msp_1267). It holds 10 reactions.
The model file names no subsystems; reactions are grouped by the subsystem or pathway that their identifiers have in BiGG, VMH, KEGG or MetaCyc, so a group may be only a fragment of its pathway.

1. (2S,3R)-3-Hydroxybutane-1,2,3-tricarboxylate pyruvate-lyase (rxn00289), EC 4.1.3.30
   Methylisocitrate -> Pyruvate + Succinate  (cytosol)

2. 3-Oxopropanoate:NADP+ oxidoreductase (decarboxylating, (rxn00532), EC 1.2.1.18
   NADP + CoA + 3-Oxopropanoate -> NADPH + H+ + Malonyl-CoA  (cytosol)

3. 2-Hydroxybutyrate:NAD+ oxidoreductase (rxn00741), EC 1.1.1.27
   NADH + H+ + 2-Oxobutyrate -> NAD + 2-Hydroxybutyrate  (cytosol)

4. Glycerone-phosphate phospho-lyase (rxn00748), EC 4.2.3.3
   Glycerone-phosphate -> Phosphate + H+ + 2-Oxopropanal  (cytosol)

5. Propane-1,2-diol:NAD+ oxidoreductase (rxn01615), EC 1.1.1.77
   NADH + H+ + L-Lactaldehyde -> NAD + 1,2-Propanediol  (cytosol)

6. Propane-1,3-diol:NAD+ 1-oxidoreductase (rxn01710), EC 1.1.1.202
   NADH + H+ + Propanal -> NAD + Optal  (cytosol)

7. 3-Oxopropanoate:NAD+ oxidoreductase (decarboxylating, (rxn02424), EC 1.2.1.18
   NAD + CoA + 3-Oxo-2-methylpropanoate -> NADH + H+ + L-methylmalonyl-CoA  (cytosol)

8. Acetyl-CoA:formate C-acetyltransferase (rxn04794), EC 2.3.1.54
   CoA + 2-Oxobutyrate -> Formate + Propionyl-CoA  (cytosol)

9. acetyl-CoA:phosphate acetyltransferase (rxn00670), EC 2.3.1.8
   Phosphate + H+ + Propionyl-CoA <-> CoA + Propionyl phosphate  (cytosol)

10. ATP:acetate phosphotransferase (rxn00985), EC 2.7.2.1, 2.7.2.15
   ADP + Propionyl phosphate -> ATP + H+ + Propionate  (cytosol)